L-tryptophan degradation via kynurenine pathway in Botrytis fragariae

Class: Amino-acid degradation. Proteins placed by automatic annotation (unreviewed entries).

Sub-pathway: L-kynurenine from L-tryptophan
Step 2 of 2: arylformamidase (EC 3.5.1.9). Genes: Bfra_006153 (A0A8H6EI67)
  N-formyl-L-kynurenine + H2O = L-kynurenine + formate + H(+) [RHEA:13009]
